Organism: Zea mays CML103
Source: MaizeGDB_E2P2_CML103 E2P2 pathway table (computationally predicted pathway/genome database)
The source copy stores no step order; order and directions below are inferred from shared metabolites.

Steps:
1. cyanidin + UDP-α-D-glucose => cyanidin-3-O-β-D-glucoside + UDP + H+ (EC 2.4.1.115)
   enzyme: anthocyanidin 3-O-glucosyltransferase, encoded by Zm00021ab108290, Zm00021ab175410, Zm00021ab199390, Zm00021ab327890, Zm00021ab380440
2. cyanidin-3-O-β-D-glucoside + UDP-α-D-glucose => cyanidin 3,5-di-O-β-D-glucoside + UDP (EC 2.4.1.298)
   enzyme: anthocyanidin 3-O-glucoside 5-O-glucosyltransferase, encoded by Zm00021ab199290, Zm00021ab392120
3. (E)-4-coumaroyl-CoA + cyanidin-3-O-β-D-glucoside => cyanidin 3-(p-coumaroyl)-glucoside + coenzyme A (EC 2.3.1.215)
   enzyme: anthocyanidin 3-O-glucoside 6''-O-acyltransferase, encoded by Zm00021ab274810
   follows step 1

Genes (8): Zm00021ab108290, Zm00021ab175410, Zm00021ab199390, Zm00021ab327890, Zm00021ab380440, Zm00021ab199290, Zm00021ab392120, Zm00021ab274810

This is the pathway superpathway of anthocyanin biosynthesis (from cyanidin and cyanidin 3-O-glucoside)

Identifier: PWY-5313
Pathway class: Anthocyanin Biosynthesis
Linked pathways: cyanidin -> anthocyanin biosynthesis
Evidence in the reference record: author statement

Summary (from the reference record of this pathway):
General background: The superpathway of anthocyanin biosynthesis that originates from cyanidin and cyanidin 3-O-glucoside comprises the formation of compounds such as rose anthocyanin, anthocyanidin sophoroside and shisonin. Those anthocyanins are flower pigments that contribute to a wide variation of colors in many species representing various structures that range from simple anthocyanin diglucosides to more complex polyacylated anthocyanins. Rose anthocyanins are based on the simple structure of cyanidin 3,5-diglucoside. This anthocyanin is obviously potent enough to provide the wide spectrum of colors found in roses. Like the anthocyanidin 3-glucoside in other plants (compare anthocyanin biosynthesis, anthocyanin biosynthesis (delphinidin 3-O-glucoside)) the anthocyanidin 3,5-diglucoside constitutes the first stable anthocyanin in roses and contributes to its solubility in the vacuole [PMID 11960739]. Insofar the pathway described here is unique to the rose family. Antocyanidins often occur as sophoroside, i.e. a diglucoside that consists of glucose attached to the 2''-O-position of the 3-O-glucose moiety of anthocyanidins. The anthocyanidin that confers the bright blue color to Ipomoea nil (a member of the Convolvulacea) is a sophoroside that forms a complex with several caffeoyl residues, known as Wedding Bells Anthocyanin (HBA). Reddish-brown flowers of dusky mutants of Ipomoea nil contain Heavenly Blue Antocyanin (WBA) representing the most favorite flower hue for Japanese floriculturists [PMID 15842621]. Shisonin, a mono-malonylated anthocyanin, has been found in high amounts in Labiatae. Together with the bi-malonylated anthocyanin salvianin (salvianin biosynthesis) shisonin constitutes a major flower pigment in that genus [PMID 11809447]. Both anthocyanins occur predominantly in different species, i.e. shisonin in Perilla [PMID 12590125] and salvianin in Salvia and share key enzymatic steps of their respective biosyntheses comprising glucosylation and aromatic and aliphatic acylation. About the pathways: Rose anthocyanin The formation of cyanidin 3,5-diglucoside in roses is catalyzed by a distinctive enzyme that is able to glucosylate both the flavonoid A-ring 5-O-position and the 3-O-position of the flavonoid C-ring. In contrast to the two single glucosyltransferases involved in the generation of anthocyanin 3,5-diglucoside in other plants this unique enzyme possesses both catalytic activities and also changes the order of glucosylation [PMID 15944692]. The first intermediate in this pathway is the unstable anthocyanidin-5-O-glucoside which is subsequently further glucosylated to form the stable cyanidin 3,5-diglucoside. Anthocyanin sophoroside The crucial step in the formation of anthocyanidin sophoroside as precursors for HBA and WBA in Ipomoea is catalyzed by the anthocyanidin 3-O-glucoside 2-O''-glucosyltransferase (3GGT). The enzyme adds glucose to anthocyanidin 3-glucosides at the 2''-O-position of the glucose moiety forming the corresponding sophorosides. Although the enzyme accepts all three major anthocyanidin 3-O-glucoside, anthocyanidin 3,5-diglucoside are not suitable substrates for the 3GGT [PMID 15842621]. Shisonin The formation of shisonin, the precursor for the aliphatic acylation with malonyl-CoA to form malonylshisonin is carried out by 3-aromatic acylation of cyanindin 3-O-glucoside with p-coumaric acid [PMID 10845463] followed by the 5-O-glucosylation of the anthocyanin. The exact biosynthetic route towards shisonin is still a matter of debate and the actual succession of 5-O-glucosylation and 3-O-acylation remains to be demonstrated. The anthocyanin-5-O-glucoside-6'''-O-malonyltransferase [PMID 12578391] that produces malonylshisonin expresses a high affinity towards both pelargonidin (salvianin biosynthesis) and cyanidin (shisonin biosynthesis) derived anthocyanidin intermediates forming the corresponding aromatic and aliphatic acylated compounds.
